MapMan bin: Phytohormone action > salicylic acid > transport > salicylic acid transporter (EDS5)
Species: Chenopodium quinoa
Database: MapMan bin assignment (PLAZA 5.0)
Identifier: 11.8.4.1
Parent bin: Phytohormone action > salicylic acid > transport

Genes assigned to this bin (5):
- LOC110705158 (protein DETOXIFICATION 46, chloroplastic-like)
- AUR62010410
- AUR62010407
- AUR62016809
- AUR62010408
